MapMan bin: Protein biosynthesis > translation elongation > eEF2 mRNA-translocation factor activity > regulatory eEF2 diphthamide-modification > diphthamide biosynthesis co-chaperone (DPH4)
Species: Setaria italica
Database: MapMan bin assignment (PLAZA 5.0)
Identifier: 17.5.2.2.4
Parent bin: Protein biosynthesis > translation elongation > eEF2 mRNA-translocation factor activity > regulatory eEF2 diphthamide-modification

Genes assigned to this bin (1):
- Seita.2G232000
